# Protein translocation > nucleus > nucleocytoplasmic transport > cargo receptor activities > import karyopherin (IMB1)

Organism: Secale cereale
Source: MapMan bin assignment (PLAZA 5.0)

Genes assigned to this bin (7):
GWHGASIY000709, GWHGASIY003053, GWHGASIY024400, GWHGASIY024824, GWHGASIY024830, GWHGASIY038783, GWHGASIY042977

Identifier: 23.5.1.2.2
Parent bin: Protein translocation > nucleus > nucleocytoplasmic transport > cargo receptor activities
